L-phenylalanine biosynthesis in Shimazuella alba

Class: Amino-acid biosynthesis. Proteins placed by automatic annotation (unreviewed entries).

Sub-pathway: phenylpyruvate from prephenate
Step 1 of 1: prephenate dehydratase (EC 4.2.1.51). Genes: pheA (GSM42_15250, A0A6I4VWP9)
  prephenate + H(+) = 3-phenylpyruvate + CO2 + H2O [RHEA:21648]
